hsa-miR-626
Organism: Homo sapiens
Evidence: text mining, prediction, high-throughput screens or automatic expansion of pathway diagrams; not curated as such by hand
Identifier: MIMAT0003295

Text-mined or predicted regulation:
- Transcription factors without a cited paper, each regulates transcription of hsa-miR-626: CEBPB [ENCODE]